# Fatty acid degradation - Rhizobium laguerreae
KEGG pathway rlw00071
Organism: Rhizobium laguerreae (Prokaryotes > Bacteria > Alphaproteobacteria > Rhizobium)
Derived from the reference map by orthology, which does not show that the pathway is active here.
Class: Metabolism > Lipid metabolism

## beta-Oxidation (module M00087, partly present)
(1) Palmitoyl-CoA => trans-Hexadec-2-enoyl-CoA. Palmitoyl-CoA + FAD <=> trans-Hexadec-2-enoyl-CoA + FADH2 (R01279, EC 1.3.8.7). Catalysed by acyl-CoA dehydrogenase: RlegWSM1455_20700, RlegWSM1455_33800.
(2) trans-Hexadec-2-enoyl-CoA <=> (S)-3-Hydroxyhexadecanoyl-CoA. (S)-3-Hydroxyhexadecanoyl-CoA <=> trans-Hexadec-2-enoyl-CoA + H2O (R04738, EC 4.2.1.17). Catalysed by enoyl-CoA hydratase: RlegWSM1455_23915; 3-hydroxyacyl-CoA dehydrogenase / enoyl-CoA hydratase / 3-hydroxybutyryl-CoA epimerase: RlegWSM1455_01135.
(3) (S)-3-Hydroxyhexadecanoyl-CoA <=> 3-Oxopalmitoyl-CoA. (S)-3-Hydroxyhexadecanoyl-CoA + NAD+ <=> 3-Oxopalmitoyl-CoA + NADH + H+ (R04737, EC 1.1.1.35). Catalysed by 3-hydroxyacyl-CoA dehydrogenase / enoyl-CoA hydratase / 3-hydroxybutyryl-CoA epimerase: RlegWSM1455_01135.
(4) 3-Oxopalmitoyl-CoA <=> Tetradecanoyl-CoA + Acetyl-CoA. Reaction R03991. No gene is listed for this step.
(5) Tetradecanoyl-CoA => trans-Tetradec-2-enoyl-CoA. Tetradecanoyl-CoA + FAD <=> trans-Tetradec-2-enoyl-CoA + FADH2 (R03990, EC 1.3.8.7). Catalysed by acyl-CoA dehydrogenase: RlegWSM1455_20700, RlegWSM1455_33800.
(6) trans-Tetradec-2-enoyl-CoA <=> (S)-3-Hydroxytetradecanoyl-CoA. (S)-3-Hydroxytetradecanoyl-CoA <=> trans-Tetradec-2-enoyl-CoA + H2O (R04740, EC 4.2.1.17). Catalysed by enoyl-CoA hydratase: RlegWSM1455_23915; 3-hydroxyacyl-CoA dehydrogenase / enoyl-CoA hydratase / 3-hydroxybutyryl-CoA epimerase: RlegWSM1455_01135.
(7) (S)-3-Hydroxytetradecanoyl-CoA <=> 3-Oxotetradecanoyl-CoA. (S)-3-Hydroxytetradecanoyl-CoA + NAD+ <=> 3-Oxotetradecanoyl-CoA + NADH (R04739, EC 1.1.1.35). Catalysed by 3-hydroxyacyl-CoA dehydrogenase / enoyl-CoA hydratase / 3-hydroxybutyryl-CoA epimerase: RlegWSM1455_01135.
(8) 3-Oxotetradecanoyl-CoA <=> Lauroyl-CoA + Acetyl-CoA. Reaction R03858. No gene is listed for this step.
(9) Lauroyl-CoA => 2-trans-Dodecenoyl-CoA. Lauroyl-CoA + FAD <=> 2-trans-Dodecenoyl-CoA + FADH2 (R03857, EC 1.3.8.7). Catalysed by acyl-CoA dehydrogenase: RlegWSM1455_20700, RlegWSM1455_33800.
(10) 2-trans-Dodecenoyl-CoA <=> (S)-3-Hydroxydodecanoyl-CoA. (S)-3-Hydroxydodecanoyl-CoA <=> 2-trans-Dodecenoyl-CoA + H2O (R04170, EC 4.2.1.17). Catalysed by enoyl-CoA hydratase: RlegWSM1455_23915; 3-hydroxyacyl-CoA dehydrogenase / enoyl-CoA hydratase / 3-hydroxybutyryl-CoA epimerase: RlegWSM1455_01135.
(11) (S)-3-Hydroxydodecanoyl-CoA <=> 3-Oxododecanoyl-CoA. (S)-3-Hydroxydodecanoyl-CoA + NAD+ <=> 3-Oxododecanoyl-CoA + NADH + H+ (R04741, EC 1.1.1.35). Catalysed by 3-hydroxyacyl-CoA dehydrogenase / enoyl-CoA hydratase / 3-hydroxybutyryl-CoA epimerase: RlegWSM1455_01135.
(12) 3-Oxododecanoyl-CoA <=> Decanoyl-CoA + Acetyl-CoA. Reaction R04742. No gene is listed for this step.
(13) Decanoyl-CoA => trans-Dec-2-enoyl-CoA. Decanoyl-CoA + FAD <=> trans-Dec-2-enoyl-CoA + FADH2 (R04754, EC 1.3.8.7). Catalysed by acyl-CoA dehydrogenase: RlegWSM1455_20700, RlegWSM1455_33800.
(14) trans-Dec-2-enoyl-CoA <=> (S)-Hydroxydecanoyl-CoA. (S)-Hydroxydecanoyl-CoA <=> trans-Dec-2-enoyl-CoA + H2O (R04744, EC 4.2.1.17). Catalysed by enoyl-CoA hydratase: RlegWSM1455_23915; 3-hydroxyacyl-CoA dehydrogenase / enoyl-CoA hydratase / 3-hydroxybutyryl-CoA epimerase: RlegWSM1455_01135.
(15) (S)-Hydroxydecanoyl-CoA <=> 3-Oxodecanoyl-CoA. Reaction R04743. No gene is listed for this step.
(16) 3-Oxodecanoyl-CoA <=> Octanoyl-CoA + Acetyl-CoA. Reaction R03778. No gene is listed for this step.
(17) Octanoyl-CoA => trans-Oct-2-enoyl-CoA. Octanoyl-CoA + FAD <=> trans-Oct-2-enoyl-CoA + FADH2 (R03777, EC 1.3.8.7). Catalysed by acyl-CoA dehydrogenase: RlegWSM1455_20700, RlegWSM1455_33800.
(18) trans-Oct-2-enoyl-CoA <=> (S)-3-Hydroxyoctanoyl-CoA. (S)-3-Hydroxyoctanoyl-CoA <=> trans-Oct-2-enoyl-CoA + H2O (R04746, EC 4.2.1.17). Catalysed by enoyl-CoA hydratase: RlegWSM1455_23915; 3-hydroxyacyl-CoA dehydrogenase / enoyl-CoA hydratase / 3-hydroxybutyryl-CoA epimerase: RlegWSM1455_01135.
(19) (S)-3-Hydroxyoctanoyl-CoA <=> 3-Oxooctanoyl-CoA. (S)-3-Hydroxyoctanoyl-CoA + NAD+ <=> 3-Oxooctanoyl-CoA + NADH + H+ (R04745, EC 1.1.1.35). Catalysed by 3-hydroxyacyl-CoA dehydrogenase / enoyl-CoA hydratase / 3-hydroxybutyryl-CoA epimerase: RlegWSM1455_01135.
(20) 3-Oxooctanoyl-CoA <=> Hexanoyl-CoA + Acetyl-CoA. Reaction R04747. No gene is listed for this step.
(21) Hexanoyl-CoA => trans-Hex-2-enoyl-CoA. Hexanoyl-CoA + FAD <=> trans-Hex-2-enoyl-CoA + FADH2 (R04751, EC 1.3.8.1, 1.3.8.7). Catalysed by butyryl-CoA dehydrogenase: RlegWSM1455_33300; acyl-CoA dehydrogenase: RlegWSM1455_20700, RlegWSM1455_33800.
(22) trans-Hex-2-enoyl-CoA <=> (S)-Hydroxyhexanoyl-CoA. (S)-Hydroxyhexanoyl-CoA <=> trans-Hex-2-enoyl-CoA + H2O (R04749, EC 4.2.1.17). Catalysed by enoyl-CoA hydratase: RlegWSM1455_23915; 3-hydroxyacyl-CoA dehydrogenase / enoyl-CoA hydratase / 3-hydroxybutyryl-CoA epimerase: RlegWSM1455_01135.
(23) (S)-Hydroxyhexanoyl-CoA <=> 3-Oxohexanoyl-CoA. (S)-Hydroxyhexanoyl-CoA + NAD+ <=> 3-Oxohexanoyl-CoA + NADH + H+ (R04748, EC 1.1.1.35). Catalysed by 3-hydroxyacyl-CoA dehydrogenase / enoyl-CoA hydratase / 3-hydroxybutyryl-CoA epimerase: RlegWSM1455_01135.
(24) 3-Oxohexanoyl-CoA <=> Butanoyl-CoA + Acetyl-CoA. Acetyl-CoA + Butanoyl-CoA <=> CoA + 3-Oxohexanoyl-CoA (R01177, EC 2.3.1.9). Catalysed by acetyl-CoA C-acetyltransferase: RlegWSM1455_20830, RlegWSM1455_25645, RlegWSM1455_33295, RlegWSM1455_01125.
(25) Butanoyl-CoA => Crotonoyl-CoA. Butanoyl-CoA + FAD <=> FADH2 + Crotonoyl-CoA (R01175, EC 1.3.8.1, 1.3.8.7). Catalysed by butyryl-CoA dehydrogenase: RlegWSM1455_33300; acyl-CoA dehydrogenase: RlegWSM1455_20700, RlegWSM1455_33800.
(26) Crotonoyl-CoA <=> (S)-3-Hydroxybutanoyl-CoA. (S)-3-Hydroxybutanoyl-CoA <=> Crotonoyl-CoA + H2O (R03026, EC 4.2.1.17). Catalysed by enoyl-CoA hydratase: RlegWSM1455_23915; 3-hydroxyacyl-CoA dehydrogenase / enoyl-CoA hydratase / 3-hydroxybutyryl-CoA epimerase: RlegWSM1455_01135.
(27) (S)-3-Hydroxybutanoyl-CoA <=> Acetoacetyl-CoA. (S)-3-Hydroxybutanoyl-CoA + NAD+ <=> Acetoacetyl-CoA + NADH + H+ (R01975, EC 1.1.1.35). Catalysed by 3-hydroxyacyl-CoA dehydrogenase / enoyl-CoA hydratase / 3-hydroxybutyryl-CoA epimerase: RlegWSM1455_01135.
(28) Acetoacetyl-CoA <=> Acetyl-CoA. 2 Acetyl-CoA <=> CoA + Acetoacetyl-CoA (R00238, EC 2.3.1.9). Catalysed by acetyl-CoA C-acetyltransferase: RlegWSM1455_20830, RlegWSM1455_25645, RlegWSM1455_33295, RlegWSM1455_01125.

## Further reactions
* Hexadecanoic acid <=> Palmitoyl-CoA. ATP + Hexadecanoic acid + CoA <=> AMP + Palmitoyl-CoA + Diphosphate (R01280, EC 6.2.1.3). Catalysed by long-chain-fatty-acid---CoA ligase: RlegWSM1455_00700.
* (S)-3-Hydroxybutanoyl-CoA <=> (R)-3-Hydroxybutanoyl-CoA (R03276, EC 5.1.2.3). Catalysed by 3-hydroxyacyl-CoA dehydrogenase / enoyl-CoA hydratase / 3-hydroxybutyryl-CoA epimerase: RlegWSM1455_01135.
* Acyl-carrier protein + Long-chain fatty acid <=> Long-chain acyl-[acyl-carrier protein]. ATP + Long-chain fatty acid + Acyl-carrier protein <=> AMP + Diphosphate + Long-chain acyl-[acyl-carrier protein] (R01406, EC 6.2.1.20). Catalysed by acyl-[acyl-carrier-protein]-phospholipid O-acyltransferase / long-chain-fatty-acid--[acyl-carrier-protein] ligase: RlegWSM1455_03510.
* Glutaryl-CoA => Crotonoyl-CoA. Glutaryl-CoA + FAD <=> FADH2 + Crotonoyl-CoA + CO2 (R02487, EC 1.3.8.6). Catalysed by glutaryl-CoA dehydrogenase: RlegWSM1455_30495.
* Primary alcohol <=> Aldehyde. Primary alcohol + NAD+ <=> Aldehyde + NADH + H+ (R00623, EC 1.1.1.1). Catalysed by alcohol dehydrogenase: RlegWSM1455_14560, RlegWSM1455_24135, RlegWSM1455_04845, RlegWSM1455_11845; S-(hydroxymethyl)glutathione dehydrogenase / alcohol dehydrogenase: RlegWSM1455_28050.
* Aldehyde <=> Fatty acid. Aldehyde + NAD+ + H2O <=> Fatty acid + NADH + H+ (R00631, EC 1.2.1.3). Catalysed by aldehyde dehydrogenase (NAD+): RlegWSM1455_28435, RlegWSM1455_11470.
* Oxidized rubredoxin => Reduced rubredoxin. 2 Reduced rubredoxin + NAD+ + H+ <=> 2 Oxidized rubredoxin + NADH (R02000, EC 1.18.1.3). Catalysed by 3-phenylpropionate/trans-cinnamate dioxygenase ferredoxin reductase component: RlegWSM1455_31545, RlegWSM1455_05735.

## Modules complete in this genome
* beta-Oxidation, acyl-CoA synthesis (M00086)
